Predicted complex SNF7-VPS24-VPS4
Organism: Saccharomyces cerevisiae S288C
Complex Portal accession: CPX-27592

Components:
1. VPS24 (Vacuolar protein-sorting-associated protein 24, UniProt P36095)
2. SNF7 (Vacuolar-sorting protein SNF7, UniProt P39929)
3. VPS4 (Vacuolar protein sorting-associated protein 4, UniProt P52917)

Evidence: machine learning method evidence used in automatic assertion (ECO:0008004)